A KEGG organism pathway
Organism: Sphingopyxis fribergensis (Prokaryotes > Bacteria > Alphaproteobacteria > Sphingopyxis)
Genes are placed on KEGG's reference pathway by orthology. The organism may not use every step.

## Reaction sequence 1
Step 1: L-Glutamate => N-Acetyl-L-glutamate. Acetyl-CoA + L-Glutamate <=> CoA + N-Acetyl-L-glutamate (R00259, EC 2.3.1.1). Catalysed by glutamate N-acetyltransferase / amino-acid N-acetyltransferase: argJ (SKP52_17930).
Step 2: N-Acetyl-L-glutamate => N-Acetyl-L-glutamate 5-phosphate. ATP + N-Acetyl-L-glutamate <=> ADP + N-Acetyl-L-glutamate 5-phosphate (R02649, EC 2.7.2.8). Catalysed by acetylglutamate kinase: argB (SKP52_19280).
Step 3: N-Acetyl-L-glutamate 5-phosphate => N-Acetyl-L-glutamate 5-semialdehyde. N-Acetyl-L-glutamate 5-semialdehyde + Orthophosphate + NADP+ <=> N-Acetyl-L-glutamate 5-phosphate + NADPH + H+ (R03443, EC 1.2.1.38). Catalysed by N-acetyl-gamma-glutamyl-phosphate reductase: argC (SKP52_05235).
Step 4: N-Acetyl-L-glutamate 5-semialdehyde => N-Acetylornithine. N-Acetylornithine + 2-Oxoglutarate <=> N-Acetyl-L-glutamate 5-semialdehyde + L-Glutamate (R02283, EC 2.6.1.11). Catalysed by acetylornithine/N-succinyldiaminopimelate aminotransferase: argD1 (SKP52_07710).
Step 5: N-Acetylornithine <=> L-Ornithine. N-Acetylornithine + L-Glutamate <=> L-Ornithine + N-Acetyl-L-glutamate (R02282, EC 2.3.1.35). Catalysed by glutamate N-acetyltransferase / amino-acid N-acetyltransferase: argJ.

## Reaction sequence 2
Step 1: Carbamoyl phosphate + L-Ornithine => L-Citrulline. Carbamoyl phosphate + L-Ornithine <=> Orthophosphate + L-Citrulline (R01398, EC 2.1.3.3). Catalysed by ornithine carbamoyltransferase: argF (SKP52_07715).
Step 2: L-Citrulline + L-Aspartate => N-(L-Arginino)succinate. ATP + L-Citrulline + L-Aspartate <=> AMP + Diphosphate + N-(L-Arginino)succinate (R01954, EC 6.3.4.5). Catalysed by argininosuccinate synthase: argG (SKP52_04620).
Step 3: N-(L-Arginino)succinate => L-Arginine + Fumarate. N-(L-Arginino)succinate <=> Fumarate + L-Arginine (R01086, EC 4.3.2.1). Catalysed by argininosuccinate lyase: argH (SKP52_16775).

## Reaction sequence 3 (genes listed for only part of it)
Step 1: Ammonia => L-Glutamine. ATP + L-Glutamate + Ammonia <=> ADP + Orthophosphate + L-Glutamine (R00253, EC 6.3.1.2). Catalysed by glutamine synthetase: glnA (SKP52_17910), SKP52_09540, SKP52_09555.
Step 2: L-Glutamine => Carbamoyl phosphate. 2 ATP + L-Glutamine + HCO3- + H2O <=> 2 ADP + Orthophosphate + L-Glutamate + Carbamoyl phosphate (R00575, EC 6.3.5.5). Catalysed by carbamoyl-phosphate synthase large subunit: carB (SKP52_15520); carbamoyl-phosphate synthase small subunit: carA (SKP52_15525).
Step 3: Carbamoyl phosphate => L-Citrulline. Reaction R01398 (argF), as in step 1 of reaction sequence 2.
Step 4: L-Citrulline => N-(L-Arginino)succinate. Reaction R01954 (argG), as in step 2 of reaction sequence 2.
Step 5: N-(L-Arginino)succinate => L-Arginine. Reaction R01086 (argH), as in step 3 of reaction sequence 2.
Step 6: L-Arginine => CO2 + Ammonia. Reaction R13308. No gene is listed for this step.

## Further reactions
- L-Arginine => L-Ornithine + Urea. L-Arginine + H2O <=> L-Ornithine + Urea (R00551, EC 3.5.3.1). Catalysed by arginase: SKP52_12445.
- L-Glutamate <=> Ammonia. L-Glutamate + NAD+ + H2O <=> 2-Oxoglutarate + Ammonia + NADH + H+ (R00243, EC 1.4.1.2). Catalysed by glutamate dehydrogenase: SKP52_00435.
- L-Glutamate <=> Ammonia. L-Glutamate + NADP+ + H2O <=> 2-Oxoglutarate + Ammonia + NADPH + H+ (R00248, EC 1.4.1.4). Catalysed by glutamate dehydrogenase (NADP+): gdhA (SKP52_21995).
- L-Glutamine => Ammonia. L-Glutamine + H2O <=> L-Glutamate + Ammonia (R00256, EC 3.5.1.2, 6.3.5.5). Catalysed by glutaminase: glsA (SKP52_21385); carbamoyl-phosphate synthase large subunit: carB; carbamoyl-phosphate synthase small subunit: carA; phosphoribosylformylglycinamidine synthase subunit PurQ / glutaminase: purQ (SKP52_16885).
- 2-Oxoglutarate => L-Glutamate. L-Aspartate + 2-Oxoglutarate <=> Oxaloacetate + L-Glutamate (R00355, EC 2.6.1.1). Catalysed by aspartate aminotransferase: aatA (SKP52_17765).

The pathway described above: Arginine biosynthesis - Sphingopyxis fribergensis
KEGG pathway sphk00220
Class: Metabolism > Amino acid metabolism

## Modules complete in this genome
- Ornithine biosynthesis, glutamate => ornithine (M00028)
- Arginine biosynthesis, ornithine => arginine (M00844)
